Citrulline-nitric oxide cycle

Organism: Daucus carota
Source: Plant Reactome R-DCA-5633340; GO: nitric oxide biosynthetic process (GO:0006809)

Inferred computationally, by protein orthology, from the curated rice pathway; names of forms and residue numbers follow that pathway's proteins.

Part of: Amino acid metabolism

Steps (the source gives no order; links and order are inferred where one step's product is used by another):

(1) L-arginine+NADPH+H++oxygen->L-citrulline+nitric oxide+NADP++H2O
L-Arg + NADPH + H+ + O2 -> L-Cit + NO + NADP+ + H2O
Takes place in: plastid stroma
Enzyme or catalyst: LOC108219256, nitric-oxide synthase activity (EC 1.14.13.39)
Where:
  L-Arg = L-argininium(1+)
  L-Cit = L-citrulline zwitterion
  NO = nitric oxide
Followed by: step 2

(2) Conversion of L-citrulline to L-argininosuccinate
L-Asp + L-Cit + ATP -> N-(L-Arginino)succinate + PPi + adenosine 5'-monophosphate
Takes place in: plastid stroma
Enzyme or catalyst: LOC108209072, argininosuccinate synthase activity (EC 6.3.4.5)
Where:
  L-Asp = L-aspartate(1-)
  N-(L-Arginino)succinate = (N(omega)-L-arginino)succinate(1-)

Genes (2): LOC108209072, LOC108219256